Homologous recombination - Macrococcoides canis
KEGG pathway mcak03440
Organism: Macrococcoides canis (Prokaryotes > Bacteria > Bacilli > Macrococcoides)
The steps and any description are KEGG's general ones. This genome's genes are matched to them by orthology.
Class: Genetic Information Processing > Replication and repair

Genes:
  recJ (MCCS_16120): Single-stranded-DNA-specific exonuclease RecJ [K07462; EC 3.1.-.-]
  ssb_1 (MCCS_14430): Single-stranded DNA-binding protein ssb [K03111]
  ssb_3 (MCCS_25440): Single-stranded DNA-binding protein ssb [K03111]
  ssb_2 (MCCS_22640): Single-stranded DNA-binding protein ssb [K03111]
  recF (MCCS_00080): DNA replication and repair protein RecF [K03629]
  recO_1 (MCCS_15070): DNA repair protein RecO [K03584]
  recO_2 (MCCS_15460): DNA repair protein RecO [K03584]
  recR (MCCS_25080): Recombination protein RecR [K06187]
  MCCS_11120: recombinase A [K03553]
  polA (MCCS_17710): DNA polymerase I [K02335; EC 2.7.7.7]
  ruvA (MCCS_16200): Holliday junction ATP-dependent DNA helicase RuvA [K03550]
  ruvB (MCCS_16190): Holliday junction ATP-dependent DNA helicase RuvB [K03551; EC 5.6.2.4]
  recG (MCCS_10490): ATP-dependent DNA helicase RecG [K03655; EC 5.6.2.4]
  MCCS_03590: Divergent AAA domain protein [K03655; EC 5.6.2.4]
  recD2 (MCCS_15940): ATP-dependent RecD-like DNA helicase [K03581; EC 3.1.11.5]
  dnaE (MCCS_17830): DNA polymerase III subunit alpha [K02337; EC 2.7.7.7]
  polC_1 (MCCS_10900): DNA polymerase III PolC-type [K03763; EC 2.7.7.7]
  dnaN (MCCS_00020): DNA polymerase III subunit beta [K02338; EC 2.7.7.7]
  dnaX_2 (MCCS_25100): DNA polymerase III subunit tau [K02343; EC 2.7.7.7]
  MCCS_15670: DNA polymerase III subunit delta [K02340; EC 2.7.7.7]
  dnaX_1 (MCCS_24960): DNA polymerase III subunit tau [K02341; EC 2.7.7.7]
  polC_2 (MCCS_20780): DNA polymerase III PolC-type [K02342; EC 2.7.7.7]
  priA (MCCS_10250): Primosomal protein N' [K04066; EC 5.6.2.4]
